Peaxi162Scf00128g00723 targets
Petunia axillaris, PlantRegMap

Method: promoter scan with the factor's binding motif, no further support

Genes with the motif in their promoter (136):
Peaxi162Scf00074t00031, Peaxi162Scf00040g00031, Peaxi162Scf00570g00004, Peaxi162Scf00258g00098, Peaxi162Scf00159g00048, Peaxi162Scf00716g00522, Peaxi162Scf00035t00261, Peaxi162Scf00347g00714, Peaxi162Scf00558g00218, Peaxi162Scf00047g00340, Peaxi162Scf00765g00217, Peaxi162Scf00155g00017, Peaxi162Scf00274g00457, Peaxi162Scf00347g00077, Peaxi162Scf00461g00116, Peaxi162Scf00075g01546, Peaxi162Scf00301g01115, Peaxi162Scf00904g00464, Peaxi162Scf00683t00011, Peaxi162Scf00574t00011, Peaxi162Scf00178g00132, Peaxi162Scf00039g01223, Peaxi162Scf00661g00416, Peaxi162Scf00558g00043, Peaxi162Scf00732g00248,
Peaxi162Scf00538g00115, Peaxi162Scf00157g00107, Peaxi162Scf00192g00524, Peaxi162Scf00207g00640, Peaxi162Scf00020g00185, Peaxi162Scf00139g00013, Peaxi162Scf00062g00128, Peaxi162Scf00427t00021, Peaxi162Scf00467g00612, Peaxi162Scf00037g01225, Peaxi162Scf00377g00094, Peaxi162Scf41243g00006, Peaxi162Scf00056g00123, Peaxi162Scf00128g00136, Peaxi162Scf00402g00071, Peaxi162Scf00993g00011, Peaxi162Scf00314g00936, Peaxi162Scf00990g00122, Peaxi162Scf00310g00082, Peaxi162Scf00089g00005, Peaxi162Scf00117g00711, Peaxi162Scf00297g00213, Peaxi162Scf00089g00112, Peaxi162Scf00012g00206, Peaxi162Scf00299g00046,
Peaxi162Scf00037g00041, Peaxi162Scf00739g00046, Peaxi162Scf00015g00043, Peaxi162Scf00089g00938, Peaxi162Scf00051g00088, Peaxi162Scf00167g00047, Peaxi162Scf00126g01127, Peaxi162Scf00732g00029, Peaxi162Scf00842g00331, Peaxi162Scf00665g00325, Peaxi162Scf00008g02314, Peaxi162Scf00074g00146, Peaxi162Scf00300g00711, Peaxi162Scf00065g00016, Peaxi162Scf00154g00926, Peaxi162Scf00823g00010, Peaxi162Scf00529g00814, Peaxi162Scf00550g00115, Peaxi162Scf00252g00712, Peaxi162Scf00232g00062, Peaxi162Scf00102g00045, Peaxi162Scf00760g00110, Peaxi162Scf00058g00139, Peaxi162Scf00684g00553, Peaxi162Scf00803g00315,
Peaxi162Scf00683g00043, Peaxi162Scf00499g00414, Peaxi162Scf00681g00024, Peaxi162Scf00124g00613, Peaxi162Scf00223g01210, Peaxi162Scf00002g00816, Peaxi162Scf00252g00081, Peaxi162Scf00760g00017, Peaxi162Scf00028g00189, Peaxi162Scf01312g00058, Peaxi162Scf00952g00019, Peaxi162Scf00738g00220, Peaxi162Scf01270g00118, Peaxi162Scf00471g00071, Peaxi162Scf00066g00527, Peaxi162Scf00003g05368, Peaxi162Scf00289g00310, Peaxi162Scf00560g00120, Peaxi162Scf00281g00113, Peaxi162Scf01298g00002, Peaxi162Scf01944g00002, Peaxi162Scf00363g00323, Peaxi162Scf00983g00033, Peaxi162Scf00714t00041, Peaxi162Scf00627g00310,
Peaxi162Scf00376g00834, Peaxi162Scf00673g10025, Peaxi162Scf00110g00618, Peaxi162Scf00045g01021, Peaxi162Scf00073g02328, Peaxi162Scf03880t00001, Peaxi162Scf00097g00133, Peaxi162Scf00626g00616, Peaxi162Scf00383g00916, Peaxi162Scf01061g00008, Peaxi162Scf00614g00037, Peaxi162Scf00719g00053, Peaxi162Scf00303g01114, Peaxi162Scf00203g01110, Peaxi162Scf00049g01210, Peaxi162Scf00068g00074, Peaxi162Scf00135g01011, Peaxi162Scf00038g01032, Peaxi162Scf00539g00053, Peaxi162Scf00804g00011, Peaxi162Scf00668g00431, Peaxi162Scf00064g00205, Peaxi162Scf00981g00021, Peaxi162Scf00165g00039, Peaxi162Scf00152g00722,
Peaxi162Scf01286g00127, Peaxi162Scf00057g02218, Peaxi162Scf00007g02125, Peaxi162Scf00526g00521, Peaxi162Scf00004g04121, Peaxi162Scf00221g00029, Peaxi162Scf00043g02919, Peaxi162Scf22440g00009, Peaxi162Scf00310g00046, Peaxi162Scf00039t00161, Peaxi162Scf00057g00317
